Pathway: Sulfur metabolism - Lactiplantibacillus argentoratensis
KEGG pathway larg00920
Organism: Lactiplantibacillus argentoratensis (Prokaryotes > Bacteria > Bacilli > Lactiplantibacillus)
Derived from the reference map by orthology, which does not show that the pathway is active here.
Class: Metabolism > Energy metabolism

Sulfur is an essential element for life and the metabolism of organic sulfur compounds plays an important role in the global sulfur cycle. Sulfur occurs in various oxidation states ranging from +6 in sulfate to -2 in sulfide (H2S). Sulfate reduction can occur in both an energy consuming assimilatory pathway and an energy producing dissimilatory pathway. The assimilatory pathway, which is found in a wide range of organisms, produces reduced sulfur compounds for the biosynthesis of S-containing amino acids and does not lead to direct excretion of sulfide. In the dissimilatory pathway, which is restricted to obligatory anaerobic bacterial and archaeal lineages, sulfate (or sulfur) is the terminal electron acceptor of the respiratory chain producing large quantities of inorganic sulfide. Both pathways start from the activation of sulfate by reaction with ATP to form adenylyl sulfate (APS). In the assimilatory pathway APS is converted to 3'-phosphoadenylyl sulfate (PAPS) and then reduced to sulfite, and sulfite is further reduced to sulfide by the assimilatory sulfite reductase. In the dissimilatory pathway APS is directly reduced to sulfite, and sulfite is further reduced to sulfide by the dissimilatory sulfite reductase. The capacity for oxidation of sulfur is quite widespread among bacteria and archaea, comprising phototrophs and chemolithoautotrophs. The SOX (sulfur-oxidation) system is a well-known sulfur oxidation pathway and is found in both photosynthetic and non-photosynthetic sulfur-oxidizing bacteria. Green sulfur bacteria and purple sulfur bacteria carry out anoxygenic photosynthesis with reduced sulfur compounds such as sulfide and elemental sulfur, as well as thiosulfate (in some species with the SOX system), as the electron donor for photoautotrophic growth. In some chemolithoautotrophic sulfur oxidizers (such as Thiobacillus denitrificans), it has been suggested that dissimilatory sulfur reduction enzymes operate in the reverse direction, forming a sulfur oxidation pathway from sulfite to APS and then to sulfate.

Cysteine biosynthesis, serine => cysteine (module M00021, complete in this genome)
(1) L-Serine => O-Acetyl-L-serine. L-Serine + Acetyl-CoA <=> O-Acetyl-L-serine + CoA (R00586, EC 2.3.1.30). Catalysed by serine O-acetyltransferase: LPA65_01085.
(2) O-Acetyl-L-serine + Hydrogen sulfide => L-Cysteine. O-Acetyl-L-serine + Hydrogen sulfide <=> L-Cysteine + Acetate (R00897, EC 2.5.1.47). Catalysed by cysteine synthase: LPA65_01095.

Further reactions
* Sulfate <=> Adenylyl sulfate. ATP + Sulfate <=> Diphosphate + Adenylyl sulfate (R00529, EC 2.7.7.4). Catalysed by sulfate adenylyltransferase: sat (LPA65_05485).
* Adenylyl sulfate => 3'-Phosphoadenylyl sulfate. ATP + Adenylyl sulfate <=> ADP + 3'-Phosphoadenylyl sulfate (R00509, EC 2.7.1.25). Catalysed by adenylylsulfate kinase: cysC (LPA65_05490).
* 3'-Phosphoadenylyl sulfate => Adenylyl sulfate. 3'-Phosphoadenylyl sulfate + H2O <=> Adenylyl sulfate + Orthophosphate (R00508, EC 3.1.3.7). Catalysed by bifunctional oligoribonuclease and PAP phosphatase NrnA: LPA65_05495, LPA65_09270.
* O-Succinyl-L-homoserine + Hydrogen sulfide => Succinate + L-Homocysteine. O-Succinyl-L-homoserine + Hydrogen sulfide <=> L-Homocysteine + Succinate (R01288, EC 2.5.1.48). Catalysed by cystathionine gamma-synthase: LPA65_11440.
* L-Homoserine => O-Succinyl-L-homoserine. Succinyl-CoA + L-Homoserine <=> CoA + O-Succinyl-L-homoserine (R01777, EC 2.3.1.46). Catalysed by homoserine O-succinyltransferase/O-acetyltransferase: LPA65_11075.

Other genes on the map
* LPA65_02210: ABC transporter substrate-binding protein [K15553]
* LPA65_02215: ABC transporter permease subunit [K15554]
* LPA65_02220: ABC transporter ATP-binding protein [K15555; EC 7.6.2.14]

Modules complete in this genome
* Cysteine biosynthesis, serine => cysteine (M00021)
